A KEGG organism pathway
Organism: Vibrio natriegens (Prokaryotes > Bacteria > other Gammaproteobacteria > Vibrio)
Projected from a reference pathway through KEGG orthologs, so not all of it need apply to this organism.
Only part of this genome's gene assignments is listed here.

[Reactions]
- 4-Methylcatechol => 3-Methyl-cis,cis-hexadienedioate. 4-Methylcatechol + Oxygen <=> 3-Methyl-cis,cis-hexadienedioate (R05299, EC 1.13.11.1). Catalysed by catechol 1,2-dioxygenase: PN96_18345.
- 3-Methyl-cis,cis-hexadienedioate => 4-Methylmuconolactone. 4-Methylmuconolactone <=> 3-Methyl-cis,cis-hexadienedioate (R05300, EC 5.5.1.1). Catalysed by muconate cycloisomerase: PN96_18335.
- 3-Methyl-cis,cis-hexadienedioate <=> 3-Methylmuconolactone (R09229, EC 5.5.1.1). Catalysed by muconate cycloisomerase: PN96_18335.

This pathway is Toluene degradation - Vibrio natriegens.
KEGG pathway vna00623
Class: Metabolism > Xenobiotics biodegradation and metabolism
